Organism: Moritella yayanosii. Proteins placed by automatic annotation (unreviewed entries).

Sub-pathway: dinitrogen from nitrate
Step 4 of 4: nitrous-oxide reductase (EC 1.7.2.4). Genes: nosZ (MORIYA_0150, A0A330LLD5)
  N2 + 2 Fe(III)-[cytochrome c] + H2O = nitrous oxide + 2 Fe(II)-[cytochrome c] + 2 H(+) [RHEA:43108]

Pathway: nitrate reduction (denitrification) (nitrogen metabolism) in Moritella yayanosii.
